Disease: Neonatal Zinc Deficiency due to Low Breast Milk Zinc
Species: Mus musculus
Database: Rat Genome Database disease ontology annotations
Identifier: DOID:9003336
Synonyms: TNZD; transient neonatal zinc deficiency
Parent terms: is a Zinc Deficiency; is a Growth Disorders
Evidence codes: ISO sequence orthology

Genes annotated directly (1):
- Slc30a2 (solute carrier family 30 (zinc transporter), member 2): ISO from OMIM; ISO from CTD PMID:17065149; ISO from ClinVar PMID:24456035
